Ribosome - Mycoplasmopsis maculosa
KEGG pathway mmau03010
Organism: Mycoplasmopsis maculosa (Prokaryotes > Bacteria > Mycoplasmatota > Mycoplasmopsis)
The steps and any description are KEGG's general ones. This genome's genes are matched to them by orthology.
Class: Genetic Information Processing > Translation

[Genes]
* NCTC10168_00036: 16S ribosomal RNA [K01977]
* NCTC10168_00208: 5S ribosomal RNA [K01985]
* NCTC10168_00585: 5S ribosomal RNA [K01985]
* rpsA (NCTC10168_00191): 30S ribosomal protein s1 [K02945]
* rpsB (NCTC10168_00291): Vegetative protein 209 [K02967]
* rpsC (NCTC10168_00022): 30S ribosomal protein S3 [K02982]
* rpsD (NCTC10168_00248): 30S ribosomal protein S4 [K02986]
* rpsE (NCTC10168_00033): 30S ribosomal protein S5 [K02988]
* NCTC10168_00711: 30S ribosomal protein S6 [K02990]
* rpS7 (NCTC10168_00275): 30S ribosomal protein S7 [K02992]
* rpsH (NCTC10168_00030): 30S ribosomal protein S8 [K02994]
* rpsI (NCTC10168_00081): 30S ribosomal protein S9 [K02996]
* rpsJ (NCTC10168_00015): 30S ribosomal protein S10 [K02946]
* rpsK (NCTC10168_00045): 30S ribosomal protein S11 [K02948]
* rpsL (NCTC10168_00274): 30S ribosomal protein S12 [K02950]
* rpsM (NCTC10168_00044): 30S ribosomal protein S13 [K02952]
* rpsN (NCTC10168_00029): 30S ribosomal protein S14 [K02954]
* rpsO (NCTC10168_00732): 30S ribosomal protein S15 [K02956]
* rpsP (NCTC10168_00355): ribosomal protein S16 [K02959]
* rpsQ (NCTC10168_00025): 30S ribosomal protein S17 [K02961]
* rpsR (NCTC10168_00713): 30S ribosomal protein [K02963]
* rpsS (NCTC10168_00020): 30S ribosomal protein S19 [K02965]
* rpsT (NCTC10168_00456): 30S ribosomal protein s20 [K02968]
* rplA (NCTC10168_00427): 50S ribosomal protein L1 [K02863]
* rplB (NCTC10168_00019): 50S ribosomal protein L2 [K02886]
* rplC (NCTC10168_00016): 50S ribosomal protein L3 [K02906]
* rplD (NCTC10168_00017): 50S ribosomal protein L4 [K02926]
* rplE (NCTC10168_00028): 50S ribosomal protein L5 [K02931]
* rplF (NCTC10168_00031): 50S ribosomal protein L6 [K02933]
* rplI (NCTC10168_00717): rplI [K02939]
* rplJ (NCTC10168_00665): 50s ribosomal protein L10 [K02864]
* rplK (NCTC10168_00428): 50S ribosomal protein L14 [K02867]
* rplL (NCTC10168_00666): 50s ribosomal protein L7/L12 [K02935]
* rplM (NCTC10168_00080): 50S ribosomal protein L13 [K02871]
* rplN (NCTC10168_00026): 50S ribosomal protein L14 [K02874]
* rplO (NCTC10168_00034): 50S ribosomal protein L15 [K02876]
* rplP (NCTC10168_00023): 50S ribosomal protein L16 [K02878]
* rplQ (NCTC10168_00047): 50S ribosomal protein L17 [K02879]
* rplR (NCTC10168_00032): 50S ribosomal protein L18 [K02881]
* rplS (NCTC10168_00353): 50S ribosomal protein L19 [K02884]
* rplT (NCTC10168_00756): 50S ribosomal protein L20 [K02887]
* rplU (NCTC10168_00241): 50S ribosomal protein L21 [K02888]
* rplV (NCTC10168_00021): 50S ribosomal protein L22 [K02890]
* rplW (NCTC10168_00018): 50S ribosomal protein L23 [K02892]
* rplX (NCTC10168_00027): 50S ribosomal protein L24 [K02895]
* rpmA (NCTC10168_00242): 50S ribosomal protein L27 [K02899]
* rpmB (NCTC10168_00416): 50S ribosomal protein L28 [K02902]
* rpmC (NCTC10168_00024): 50S ribosomal protein L29 [K02904]
* rpmE (NCTC10168_00247): 50S ribosomal protein L31 [K02909]
* rpmF (NCTC10168_00734): 50S ribosomal protein L32 [K02911]
* rpmH (NCTC10168_00563): 50S ribosomal protein L34 [K02914]
* rpmI (NCTC10168_00757): 50S ribosomal protein l35 [K02916]
